A KEGG organism pathway
Organism: Eubacterium ventriosum (Prokaryotes > Bacteria > Clostridia > Eubacterium)
Genes are placed on KEGG's reference pathway by orthology. The organism may not use every step.

[Reactions]
  Phenylacetic acid => Phenylacetyl-CoA. ATP + Phenylacetic acid + CoA <=> AMP + Diphosphate + Phenylacetyl-CoA (R02539, EC 6.2.1.30). Catalysed by phenylacetate-CoA ligase: NQ558_01860.
  (3S)-3-Hydroxyadipyl-CoA => 3-Oxoadipyl-CoA. (3S)-3-Hydroxyadipyl-CoA + NAD+ <=> 3-Oxoadipyl-CoA + NADH + H+ (R06941, EC 1.1.1.157). Catalysed by 3-hydroxybutyryl-CoA dehydrogenase: NQ558_06895.
  Phenylpyruvate <=> L-Phenylalanine. L-Phenylalanine + 2-Oxoglutarate <=> Phenylpyruvate + L-Glutamate (R00694, EC 2.6.1.1, 2.6.1.9). Catalysed by histidinol-phosphate aminotransferase: hisC (NQ558_11825); aspartate aminotransferase: NQ558_07030.

This pathway is Phenylalanine metabolism - Eubacterium ventriosum.
KEGG pathway evn00360
Class: Metabolism > Amino acid metabolism
